A KEGG organism pathway
Organism: Cupriavidus basilensis (Prokaryotes > Bacteria > Betaproteobacteria > Cupriavidus)
Projected from a reference pathway through KEGG orthologs, so not all of it need apply to this organism.

## Genes
* RR42_s3418: Ku domain protein [K10979]
* RR42_s3417: ATP-dependent DNA ligase clustered with Ku protein, LigD [K01971; EC 6.5.1.1]

Name of this pathway: Non-homologous end-joining - Cupriavidus basilensis
KEGG pathway cbw03450
Class: Genetic Information Processing > Replication and repair

Nonhomologous end joining (NHEJ) eliminates DNA double-strand breaks (DSBs) by direct ligation. NHEJ involves binding of the KU heterodimer to double-stranded DNA ends, recruitment of DNA-PKcs (MRX complex in yeast), processing of ends, and recruitment of the DNA ligase IV (LIG4)-XRCC4 complex, which brings about ligation. A recent study shows that bacteria accomplish NHEJ using just two proteins (Ku and DNA ligase), whereas eukaryotes require many factors. NHEJ repairs DSBs at all stages of the cell cycle, bringing about the ligation of two DNA DSBs without the need for sequence homology, and so is error-prone.
